# Naphthalene degradation - Acetobacterium wieringae
KEGG pathway awi00626
Organism: Acetobacterium wieringae (Prokaryotes > Bacteria > Clostridia > Acetobacterium)
Genes are placed on KEGG's reference pathway by orthology. The organism may not use every step.
Only part of this genome's gene assignments is listed here.
Class: Metabolism > Xenobiotics biodegradation and metabolism

[Reactions]
1-Hydroxymethylnaphthalene => 1-Naphthaldehyde. 1-Hydroxymethylnaphthalene + NAD+ <=> 1-Naphthaldehyde + NADH + H+ (R06917, EC 1.1.1.1). Catalysed by alcohol dehydrogenase: CHL1_000991, CHL1_003032.
(2-Naphthyl)methanol => 2-Naphthaldehyde. (2-Naphthyl)methanol + NAD+ <=> 2-Naphthaldehyde + NADH + H+ (R06927, EC 1.1.1.1). Catalysed by alcohol dehydrogenase: CHL1_000991, CHL1_003032.
